Pyruvate metabolism - Granulicatella adiacens
KEGG pathway gad00620
Organism: Granulicatella adiacens (Prokaryotes > Bacteria > Bacilli > Granulicatella)
Genes are placed on KEGG's reference pathway by orthology. The organism may not use every step.
Only part of this genome's gene assignments is listed here.
Class: Metabolism > Carbohydrate metabolism

Pyruvate oxidation, pyruvate => acetyl-CoA (module M00307, complete in this genome)
Step 1: Pyruvate + Thiamin diphosphate => 2-(alpha-Hydroxyethyl)thiamine diphosphate. Pyruvate + Thiamin diphosphate <=> 2-(alpha-Hydroxyethyl)thiamine diphosphate + CO2 (R00014, EC 1.2.4.1). Catalysed by pyruvate dehydrogenase E1 component subunit alpha: pdhA (K8O88_00765); pyruvate dehydrogenase E1 component subunit beta: K8O88_00760.
Step 2: 2-(alpha-Hydroxyethyl)thiamine diphosphate + Enzyme N6-(lipoyl)lysine <=> [Dihydrolipoyllysine-residue acetyltransferase] S-acetyldihydrolipoyllysine + Thiamin diphosphate (R03270, EC 1.2.4.1). Catalysed by pyruvate dehydrogenase E1 component subunit alpha: pdhA; pyruvate dehydrogenase E1 component subunit beta: K8O88_00760.
Step 3: [Dihydrolipoyllysine-residue acetyltransferase] S-acetyldihydrolipoyllysine <=> Acetyl-CoA + Enzyme N6-(dihydrolipoyl)lysine. Acetyl-CoA + Enzyme N6-(dihydrolipoyl)lysine <=> CoA + [Dihydrolipoyllysine-residue acetyltransferase] S-acetyldihydrolipoyllysine (R02569, EC 2.3.1.12). Catalysed by pyruvate dehydrogenase E2 component (dihydrolipoyllysine-residue acetyltransferase): K8O88_00755.
- Alternative to steps 1-3: Pyruvate => Acetyl-CoA. Pyruvate + CoA + NAD+ <=> Acetyl-CoA + CO2 + NADH + H+ (R00209, EC 1.2.1.104). Catalysed by pyruvate dehydrogenase E1 component subunit alpha: pdhA; pyruvate dehydrogenase E1 component subunit beta: K8O88_00760; dihydrolipoyl dehydrogenase: lpdA (K8O88_00750); pyruvate dehydrogenase E2 component (dihydrolipoyllysine-residue acetyltransferase): K8O88_00755.
Step 4: Enzyme N6-(dihydrolipoyl)lysine <=> Enzyme N6-(lipoyl)lysine. Enzyme N6-(dihydrolipoyl)lysine + NAD+ <=> Enzyme N6-(lipoyl)lysine + NADH + H+ (R07618, EC 1.8.1.4). Catalysed by dihydrolipoyl dehydrogenase: lpdA.

Phosphate acetyltransferase-acetate kinase pathway, acetyl-CoA => acetate (module M00579, complete in this genome)
Step 1: Acetyl-CoA <=> Acetyl phosphate. Acetyl-CoA + Orthophosphate <=> CoA + Acetyl phosphate (R00230, EC 2.3.1.8). Catalysed by phosphate acetyltransferase: pta (K8O88_08885).
Step 2: Acetyl phosphate <=> Acetate. ATP + Acetate <=> ADP + Acetyl phosphate (R00315, EC 2.7.2.1). Catalysed by acetate kinase: K8O88_02580.

Further reactions
- Phosphoenolpyruvate => Pyruvate. ATP + Pyruvate <=> ADP + Phosphoenolpyruvate (R00200, EC 2.7.1.40). Catalysed by pyruvate kinase: pyk (K8O88_08930).
- Acetyl phosphate => Acetate. Acetyl phosphate + H2O <=> Acetate + Orthophosphate (R00317, EC 3.6.1.7). Catalysed by acylphosphatase: K8O88_00655.
- Acetyl-CoA + Formate <=> Pyruvate. Acetyl-CoA + Formate <=> CoA + Pyruvate (R00212, EC 2.3.1.54). Catalysed by formate C-acetyltransferase: pflB (K8O88_00390).
- Acetyl-CoA => Acetoacetyl-CoA. 2 Acetyl-CoA <=> CoA + Acetoacetyl-CoA (R00238, EC 2.3.1.9). Catalysed by acetyl-CoA C-acetyltransferase: K8O88_02860.
- Acetyl-CoA => Malonyl-CoA. ATP + Acetyl-CoA + HCO3- <=> ADP + Orthophosphate + Malonyl-CoA (R00742, EC 6.4.1.2). Catalysed by acetyl-CoA carboxylase, biotin carboxylase subunit: accC (K8O88_00565); acetyl-CoA carboxylase carboxyl transferase subunit alpha: accA (K8O88_00555); acetyl-CoA carboxylase carboxyl transferase subunit beta: accD (K8O88_00560); acetyl-CoA carboxylase biotin carboxyl carrier protein: accB (K8O88_00575).
- Oxaloacetate <=> Phosphoenolpyruvate. ATP + Oxaloacetate <=> ADP + Phosphoenolpyruvate + CO2 (R00341, EC 4.1.1.49). Catalysed by phosphoenolpyruvate carboxykinase (ATP): K8O88_01770.
- Phosphoenolpyruvate => Pyruvate. Nucleoside triphosphate + Pyruvate <=> NDP + Phosphoenolpyruvate (R02320, EC 2.7.1.40). Catalysed by pyruvate kinase: pyk.
- Oxaloacetate => Pyruvate. Oxaloacetate + 2 Sodium cation <=> Pyruvate + CO2 + 2 Sodium cation (R12212, EC 7.2.4.2). Catalysed by oxaloacetate decarboxylase (Na+ extruding) subunit alpha: K8O88_01765, K8O88_04090; carboxybiotin decarboxylase: K8O88_01750, K8O88_04120.
- (S)-Malate => (S)-Lactate. (S)-Malate <=> (S)-Lactate + CO2 (R11074, EC 4.1.1.101). Catalysed by malolactic enzyme: K8O88_03345, K8O88_08470.
- (S)-Lactate <=> Pyruvate. (S)-Lactate + NAD+ <=> Pyruvate + NADH + H+ (R00703, EC 1.1.1.27). Catalysed by L-lactate dehydrogenase: K8O88_06350.
- (S)-Lactate <=> (R)-Lactate (R01450, EC 5.1.2.1). Catalysed by lactate racemase: larA (K8O88_05645).
- Acetaldehyde <=> Acetyl-CoA. Acetaldehyde + CoA + NAD+ <=> Acetyl-CoA + NADH + H+ (R00228, EC 1.2.1.10). Catalysed by acetaldehyde dehydrogenase / alcohol dehydrogenase: adhE (K8O88_09295).
- Ethanol <=> Acetaldehyde. Ethanol + NAD+ <=> Acetaldehyde + NADH + H+ (R00754, EC 1.1.1.1). Catalysed by acetaldehyde dehydrogenase / alcohol dehydrogenase: adhE.
- (R)-S-Lactoylglutathione => (R)-Lactate. (R)-S-Lactoylglutathione + H2O <=> Glutathione + (R)-Lactate (R01736, EC 3.1.2.6). Catalysed by hydroxyacylglutathione hydrolase: K8O88_05545.
- (R)-S-Lactoylglutathione <=> Methylglyoxal. (R)-S-Lactoylglutathione <=> Glutathione + Methylglyoxal (R02530, EC 4.4.1.5). Catalysed by lactoylglutathione lyase: K8O88_00910.

Modules complete in this genome
- Phosphate acetyltransferase-acetate kinase pathway, acetyl-CoA => acetate (M00579)
- Pyruvate oxidation, pyruvate => acetyl-CoA (M00307)
